Chorismate biosynthesis in Sulfurimonas lithotrophica

Class: Metabolic intermediate biosynthesis. Proteins placed by automatic annotation (unreviewed entries).

Sub-pathway: chorismate from D-erythrose 4-phosphate and phosphoenolpyruvate
Step 2 of 7: 3-dehydroquinate synthase (EC 4.2.3.4). Genes: aroB (FJR48_05510, A0A5P8P0H4)
  7-phospho-2-dehydro-3-deoxy-D-arabino-heptonate = 3-dehydroquinate + phosphate [RHEA:21968]
Step 3 of 7: 3-dehydroquinate dehydratase (EC 4.2.1.10). Genes: aroQ (FJR48_08305, A0A5P8P1W6)
  3-dehydroquinate = 3-dehydroshikimate + H2O [RHEA:21096]
Step 4 of 7: shikimate dehydrogenase (NADP(+)) (EC 1.1.1.25). Genes: aroE (FJR48_07020, A0A5P8P1F8)
  shikimate + NADP(+) = 3-dehydroshikimate + NADPH + H(+) [RHEA:17737]
Step 5 of 7: shikimate kinase (EC 2.7.1.71). Genes: aroK (FJR48_08960, A0A5P8P2B8)
  shikimate + ATP = 3-phosphoshikimate + ADP + H(+) [RHEA:13121]
Step 6 of 7: 3-phosphoshikimate 1-carboxyvinyltransferase (EC 2.5.1.19). Genes: aroA (FJR48_05020, A0A5P8P0I9)
  3-phosphoshikimate + phosphoenolpyruvate = 5-O-(1-carboxyvinyl)-3-phosphoshikimate + phosphate [RHEA:21256]
Step 7 of 7: chorismate synthase (EC 4.2.3.5). Genes: aroC (FJR48_00360, A0A5P8NXU1)
  5-O-(1-carboxyvinyl)-3-phosphoshikimate = chorismate + phosphate [RHEA:21020]
